Thiamine diphosphate biosynthesis in Photorhabdus asymbiotica subsp. asymbiotica ATCC 43949

Class: Cofactor biosynthesis. Proteins placed by automatic annotation (unreviewed entries).

Sub-pathway: thiamine phosphate from 4-amino-2-methyl-5-diphosphomethylpyrimidine and 4-methyl-5-(2-phosphoethyl)-thiazole
Step 1 of 1: thiamine phosphate synthase (EC 2.5.1.3). Genes: thiE (PAU_00393, C7BIY2)
  2-(2-carboxy-4-methylthiazol-5-yl)ethyl phosphate + 4-amino-2-methyl-5-(diphosphooxymethyl)pyrimidine + 2 H(+) = thiamine phosphate + CO2 + diphosphate [RHEA:47848]
  4-methyl-5-(2-phosphooxyethyl)-thiazole + 4-amino-2-methyl-5-(diphosphooxymethyl)pyrimidine + H(+) = thiamine phosphate + diphosphate [RHEA:22328]
  2-[(2R,5Z)-2-carboxy-4-methylthiazol-5(2H)-ylidene]ethyl phosphate + 4-amino-2-methyl-5-(diphosphooxymethyl)pyrimidine + 2 H(+) = thiamine phosphate + CO2 + diphosphate [RHEA:47844]

Sub-pathway: thiamine phosphate from thiamine
Step 1 of 1: thiamine kinase (EC 2.7.1.89). Genes: thiK (PAU_01714, C7BTF1)
  thiamine + ATP = thiamine phosphate + ADP + H(+) [RHEA:12012]

Sub-pathway: thiamine diphosphate from thiamine phosphate
Step 1 of 1: thiamine-phosphate kinase (EC 2.7.4.16). Genes: thiL (PAU_03481, C7BJP4)
  thiamine phosphate + ATP = thiamine diphosphate + ADP [RHEA:15913]

Not placed at a step:
Member: tRNA uracil 4-sulfurtransferase (EC 2.8.1.4). Genes: thiI (PAU_03436, C7BJJ9)
  [ThiI sulfur-carrier protein]-S-sulfanyl-L-cysteine + a uridine in tRNA + 2 reduced [2Fe-2S]-[ferredoxin] + ATP + H(+) = [ThiI sulfur-carrier protein]-L-cysteine + a 4-thiouridine in tRNA + 2 oxidized [2Fe-2S]-[ferredoxin] + AMP + diphosphate [RHEA:24176]
  [ThiS sulfur-carrier protein]-C-terminal Gly-Gly-AMP + S-sulfanyl-L-cysteinyl-[cysteine desulfurase] + AH2 = [ThiS sulfur-carrier protein]-C-terminal-Gly-aminoethanethioate + L-cysteinyl-[cysteine desulfurase] + A + AMP + 2 H(+) [RHEA:43340]
Member: phosphomethylpyrimidine synthase (EC 4.1.99.17). Genes: thiC (PAU_00394, C7BIY3)
  5-amino-1-(5-phospho-beta-D-ribosyl)imidazole + S-adenosyl-L-methionine = 4-amino-2-methyl-5-(phosphooxymethyl)pyrimidine + CO + 5'-deoxyadenosine + formate + L-methionine + 3 H(+) [RHEA:24840]
Member: thiazole synthase (EC 2.8.1.10). Genes: thiG (PAU_00390, C7BIX9)
  [ThiS sulfur-carrier protein]-C-terminal-Gly-aminoethanethioate + 2-iminoacetate + 1-deoxy-D-xylulose 5-phosphate = [ThiS sulfur-carrier protein]-C-terminal Gly-Gly + 2-[(2R,5Z)-2-carboxy-4-methylthiazol-5(2H)-ylidene]ethyl phosphate + 2 H2O + H(+) [RHEA:26297]
Other members. Genes: thiD (PAU_01757, C7BTJ4)
